Citric Acid Cycle in Streptobacillus felis 131000547
Subsystem of EMBL GEMs Streptobacillus felis 131000547, a genome-scale metabolic model of Streptobacillus felis 131000547. It holds 4 reactions and 1 gene.
The model file names no subsystems; reactions are grouped by the subsystem or pathway that their identifiers have in BiGG, VMH, KEGG or MetaCyc, so a group may be only a fragment of its pathway.

1. Oxoglutarate dehydrogenase (dihydrolipoamide S-succinyltransferase), EC 2.3.1.61
   Coenzyme A + S Succinyldihydrolipoamide -> Succinyl-CoA + Dihydrolipoamide  (cytosol)

2. Succinyl-CoA synthetase (ADP-forming), EC 6.2.1.5
   ATP + Coenzyme A + Succinate <-> ADP + Phosphate + Succinyl-CoA  (cytosol)

3. Malate dehydrogenase, EC 1.1.1.37
   L-Malate + Nicotinamide adenine dinucleotide <-> H+ + Nicotinamide adenine dinucleotide - reduced + Oxaloacetate  (cytosol)
   Genes: WP_067321072.1

4. 2 oxoglutarate decarboxylase, EC 4.1.1.71
   2-Oxoglutarate + H+ -> CO2 + Succinic semialdehyde  (cytosol)